Organism: Butyricimonas faecihominis. Proteins placed by automatic annotation (unreviewed entries).

Sub-pathway: isocitrate from oxaloacetate
Step 2 of 2: aconitate hydratase (EC 4.2.1.3). Genes: GGR14_000171 (A0A7W6MX47)
  citrate = D-threo-isocitrate [RHEA:10336]

Pathway: tricarboxylic acid cycle (carbohydrate metabolism) in Butyricimonas faecihominis.
